Pathway: Phenylalanine metabolism - Sulfodiicoccus acidiphilus
KEGG pathway sacd00360
Organism: Sulfodiicoccus acidiphilus (Prokaryotes > Archaea > Thermoproteota > Sulfodiicoccus)
Projected from a reference pathway through KEGG orthologs, so not all of it need apply to this organism.
Class: Metabolism > Amino acid metabolism

Phenylacetate degradation, phenylaxetate => acetyl-CoA/succinyl-CoA (module M00878, partly present):
Step 1: Phenylacetic acid => Phenylacetyl-CoA. ATP + Phenylacetic acid + CoA <=> AMP + Diphosphate + Phenylacetyl-CoA (R02539, EC 6.2.1.30). Catalysed by phenylacetate-CoA ligase: HS1genome_2266, HS1genome_2267.
Step 2: Phenylacetyl-CoA => 2-(1,2-Epoxy-1,2-dihydrophenyl)acetyl-CoA. Reaction R09838. No gene is listed for this step.
Step 3: 2-(1,2-Epoxy-1,2-dihydrophenyl)acetyl-CoA <=> 2-Oxepin-2(3H)-ylideneacetyl-CoA (R09837, EC 5.3.3.18). Catalysed by 2-(1,2-epoxy-1,2-dihydrophenyl)acetyl-CoA isomerase: HS1genome_1490.
Step 4: 2-Oxepin-2(3H)-ylideneacetyl-CoA => 3-Oxo-5,6-dehydrosuberyl-CoA semialdehyde. Reaction R09836. No gene is listed for this step.
Step 5: 3-Oxo-5,6-dehydrosuberyl-CoA semialdehyde => 3-Oxo-5,6-dehydrosuberyl-CoA. Reaction R09820. No gene is listed for this step.
Step 6: 3-Oxo-5,6-dehydrosuberyl-CoA => 5-Carboxy-2-pentenoyl-CoA. 3-Oxo-5,6-dehydrosuberyl-CoA + CoA <=> 5-Carboxy-2-pentenoyl-CoA + Acetyl-CoA (R09839, EC 2.3.1.223). Catalysed by 2-(1,2-epoxy-1,2-dihydrophenyl)acetyl-CoA isomerase: HS1genome_1490.
Step 7: 5-Carboxy-2-pentenoyl-CoA => (3S)-3-Hydroxyadipyl-CoA. 5-Carboxy-2-pentenoyl-CoA + H2O <=> (3S)-3-Hydroxyadipyl-CoA (R06942, EC 4.2.1.17). Catalysed by enoyl-CoA hydratase: HS1genome_1491.
Step 8: (3S)-3-Hydroxyadipyl-CoA => 3-Oxoadipyl-CoA. (3S)-3-Hydroxyadipyl-CoA + NAD+ <=> 3-Oxoadipyl-CoA + NADH + H+ (R06941, EC 1.1.1.157). Catalysed by 3-hydroxybutyryl-CoA dehydrogenase: HS1genome_1155.
Step 9: 3-Oxoadipyl-CoA => Succinyl-CoA. Reaction R00829. No gene is listed for this step.

Further reactions:
- trans-Cinnamate => cis-3-(3-Carboxyethenyl)-3,5-cyclohexadiene-1,2-diol. trans-Cinnamate + Oxygen + NADH + H+ <=> cis-3-(3-Carboxyethenyl)-3,5-cyclohexadiene-1,2-diol + NAD+ (R06783, EC 1.14.12.19). Catalysed by 3-phenylpropionate/trans-cinnamate dioxygenase ferredoxin reductase component: HS1genome_1970.
- Phenylpropanoate => cis-3-(Carboxy-ethyl)-3,5-cyclo-hexadiene-1,2-diol. Phenylpropanoate + Oxygen + NADH + H+ <=> cis-3-(Carboxy-ethyl)-3,5-cyclo-hexadiene-1,2-diol + NAD+ (R06782, EC 1.14.12.19). Catalysed by 3-phenylpropionate/trans-cinnamate dioxygenase ferredoxin reductase component: HS1genome_1970.
- Phenylpyruvate <=> L-Phenylalanine. L-Phenylalanine + 2-Oxoglutarate <=> Phenylpyruvate + L-Glutamate (R00694, EC 2.6.1.1, 2.6.1.9). Catalysed by aspartate aminotransferase: HS1genome_0432, HS1genome_1096; histidinol-phosphate aminotransferase: HS1genome_2375.

Other genes on the map:
- HS1genome_0442: phenylacetate-coenzyme
